A KEGG organism pathway
Organism: Monoraphidium neglectum (Eukaryotes > Plants > Green algae > Chlorophyceae)
The steps and any description are KEGG's general ones. This genome's genes are matched to them by orthology.

Reactions
* Plastoquinol + Oxidized plastocyanin => Plastoquinone + Reduced plastocyanin. Plastoquinol + 2 Oxidized plastocyanin + 2 H+ <=> Plastoquinone + 2 Reduced plastocyanin + 4 H+ (R03817, EC 7.1.1.6). Catalysed by cytochrome b6-f complex iron-sulfur subunit: MNEG_2391.

Other genes on the map
* MNEG_10822: Oxygen-evolving enhancer protein 1 [K02716]
* MNEG_15796: Oxygen-evolving enhancer protein 1,chloroplastic [K02716]
* MNEG_0869: hypothetical protein [K02717]
* MNEG_12625: Oxygen-evolving enhancer protein 3 [K08901]
* MNEG_16159: Oxygen-evolving enhancer protein 3, chloroplastic [K08901]
* MNEG_13633: Photosystem II polypeptide Flags: Precursor [K03541]
* MNEG_3912: Photosystem II polypeptide, chloroplastic Flags: Precursor [K03541]
* MNEG_5544: chloroplast photosystem II-associated protein [K03542]
* MNEG_5545: Photosystem II protein [K03542]
* MNEG_0580: Photosystem II reaction center W protein [K02721]
* MNEG_8492: Photosystem II reaction center W protein [K02721]
* MNEG_9979: photosystem II PsbY protein [K02723]
* MNEG_16497: hypothetical protein [K08902]
* MNEG_2835: hypothetical protein [K08902]
* MNEG_7475: Photosystem II reaction center PSB28 protein [K08903]
* MNEG_5242: Photosystem I reaction center subunit II, chloroplastic [K02692]
* MNEG_6871: Photosystem I reaction center subunit II, chloroplastic [K02692]
* MNEG_14254: Photosystem I reaction center subunit IV [K02693]
* MNEG_8145: Photosystem I reaction center subunit IV [K02693]
* MNEG_8301: Photosystem I reaction center subunit III [K02694]
* MNEG_9892: Photosystem I reaction center subunit III [K02694]
* MNEG_10837: Photosystem I reaction center subunit VI [K02695]
* MNEG_4412: Photosystem I reaction center subunit psaK, chloroplastic [K02698]
* MNEG_8691: Photosystem I reaction center subunit psaK [K02698]
* MNEG_12992: Photosystem I reaction center subunit XI [K02699]
* MNEG_9482: Photosystem I reaction center subunit XI [K02699]
* MNEG_0526: Photosystem I reaction center subunit N [K02701]
* MNEG_0799: hypothetical protein [K14332]
* MNEG_10895: hypothetical protein [K03689]
* MNEG_7445: Plastocyanin [K02638]
* MNEG_11070: Ferredoxin [K02639]
* MNEG_3945: Ferredoxin [K02639]
* MNEG_4715: Ferredoxin [K02639]
* MNEG_6007: Ferredoxin [K02639]
* MNEG_6237: Ferredoxin [K02639]
* MNEG_9623: hypothetical protein [K02639]
* MNEG_13068: ferredoxin--NADP+ reductase [K02641; EC 1.18.1.2]
* MNEG_1346: ferredoxin--NADP+ reductase [K02641; EC 1.18.1.2]
* MNEG_13502: Cytochrome c6 [K08906]
* MNEG_4940: Cytochrome c6 [K08906]
* MNEG_16299: F-type H+-transporting ATPase subunit gamma [K02115]
* MNEG_12008: F-type H+-transporting ATPase subunit delta [K02113]
* MNEG_15559: F-type H+-transporting ATPase subunit delta [K02113]
* MNEG_9969: F-type H+-transporting ATPase subunit b [K02109]

This pathway is Photosynthesis - Monoraphidium neglectum.
KEGG pathway mng00195
Class: Metabolism > Energy metabolism

Photosynthesis in green plants and specialized bacteria is the process of utilizing light energy to synthesize organic compounds from carbon dioxide and water. It consists of the light dependent part (light reaction) and the light independent part (dark reaction, carbon fixation). The light reaction takes place in thylakoid, a membrane-bound compartment inside chloroplasts and cyanobacteria. The light energy is used by photosystems I and II to generate proton motive force and reducing power (NADPH or NADH). The proton motive force is used by ATP synthase to generate ATP, essentially in the same way as the mitochondrial respiratory chain. The supplies of ATP and NAD(P)H are then used to fix carbon dioxide.
